AGORA2 Proteiniphilum acetatigenes DSM 18083, a genome-scale metabolic model of Proteiniphilum acetatigenes DSM 18083: subsystems with one or two reactions
Reactions are grouped by the subsystem they have in other AGORA2 strains.

Aminobenzoate degradation
1. 4-Nitrophenyl phosphate phosphohydrolase, EC 3.1.3.1, 3.1.3.2, 3.1.3.41
   4-nitrophenyl phosphate(2-) + H2O => H+ + phosphate + 4-Hydroxynitrobenzene, p-Nitrophenol  (cytoplasm)
   Genes: F597_RS0116310 or F597_RS0112930 or F597_RS0102615 or F597_RS0108890 or F597_RS20600
2. Acylamide aminohydrolase, EC 3.5.1.4
   Benzamide + H2O => benzoate + Ammonium  (cytoplasm)
   Genes: F597_RS0105495

Fatty acid oxidation
1. Acetyl Coenzyme A Acp Transacylase, EC 2.3.1.38
   acyl carrier protein + Acetyl-CoA <=> Acetyl-ACP + CoA  (cytoplasm)
   Genes: (F597_RS0107030 or F597_RS0108030) and (F597_RS0108855 or F597_RS0105755 or F597_RS0105765)
2. Malonyl Coenzyme A-Acp Transacylase, EC 2.3.1.85
   acyl carrier protein + Malonyl-CoA <=> CoA + Malonyl-[acyl-carrier protein]  (cytoplasm)
   Genes: F597_RS0110650

Biotin metabolism
1. 8-amino-7-oxononanoate synthase, EC 2.3.1.47
   L-alanine + H+ + Pimeloyl-CoA <=> 8-Amino-7-oxononanoate + CO2 + CoA  (cytoplasm)
   Genes: F597_RS0108655
2. biotin-carboxyl-carrier-protein:carbon-dioxide ligase (ADP-forming)
   Holocarboxylase (biotin covalent bound to Lys residue of apoC) + ATP + Bicarbonate => ADP + Carboxybiotin-carboxyl-carrier protein + H+ + phosphate  (cytoplasm)
   Genes: unknown genes and F597_RS0115165 and unknown gene

Beta-alanine metabolism
1. Aspartate 1-Decarboxylase, EC 4.1.1.11, 4.1.1.15
   L-aspartate + H+ => beta-alanine + CO2  (cytoplasm)
   Genes: F597_RS0101635

Transport, extracellular
1. Benzamide diffusion extracellular to periplasm
   Benzamide [extracellular] <=> Benzamide [periplasm]

Heme synthesis
1. protoporphyrin hydrolase, EC 1.3.3.4
   3 O2 + 2 Protoporphyrinogen IX => 6 H2O + 2 Protoporphyrin  (cytoplasm)
   Genes: F597_RS0111355
2. Ferrochelatase, Cytosol
   Fe2+ + Protoporphyrin => 2 H+ + Protoheme  (cytoplasm)
   Genes: F597_RS0117715

Nucleotide sugar metabolism
1. Glucose-1-Phosphate Thymidylyltransferase, EC 2.7.7.24
   dTTP + D-Glucose 1-phosphate + H+ => dTDP-glucose(2-) + Diphosphate  (cytoplasm)
   Genes: F597_RS0105230
2. DTDPglucose 4, 6-Dehydratase, EC 4.2.1.46
   dTDP-glucose(2-) => dTDP-4-dehydro-6-deoxy-alpha-D-glucose(2-) + H2O  (cytoplasm)
   Genes: F597_RS0114315 or F597_RS0105220

Heparan sulfate degradation
1. B-galactosidase (Lactulose)
   H2O + Lactulose => D-Fructose + D-Galactose  (cytoplasm)
   Genes: 1123008.3.116_15.peg or 1123008.3.1826_12.peg or 1123008.3.2294_12.peg or 1123008.3.3672_12.peg

tRNA Charging
1. glutamyl-tRNA reductase, EC 1.2.1.70
   L-Glutamyl-tRNA(Glu) + H+ + NADPH => L-Glutamate 1-semialdehyde + NADP+ + tRNA (Glu)  (cytoplasm)
   Genes: F597_RS21070
2. Glutamyl-tRNA synthetase, EC 6.1.1.17
   ATP + L-glutamate + tRNA (Glu) => AMP + L-Glutamyl-tRNA(Glu) + Diphosphate  (cytoplasm)
   Genes: F597_RS0101755

Miscellaneous
1. Carboxylic Acid Dissociation, EC 4.2.1.1
   CO2 + H2O <=> H+ + Bicarbonate  (cytoplasm)
   Genes: F597_RS0114690

Biosynthesis of siderophore group nonribosomal peptides
1. isochorismatase, EC 3.3.2.1
   H2O + Isochorismate => 2,3-Dihydro-2,3-dihydroxybenzoate + Pyruvate  (cytoplasm)
   Genes: F597_RS0112660

Nitrogen metabolism
1. Nitrous-oxide:(acceptor) oxidoreductase (NO-forming), periplasmatic
   Menaquinol 8 [cytoplasm] + 2 Nitric oxide [periplasm] <=> H2O [periplasm] + Menaquinone 8 [cytoplasm] + Nitrous oxide [periplasm]

Others
1. NADPH protein-disulfide oxidoreductase
   NADP+ + Protein dithiol <=> H+ + NADPH + Protein disulfide  (cytoplasm)
   Genes: F597_RS0105880
2. Peptide-methionine thioredoxin-disulfide S-oxidoreductase
   H2O + Peptide-L-methionine + Oxidized thioredoxin <=> Peptide-L-methionine (R)-S-oxide + Reduced thioredoxin  (cytoplasm)
   Genes: F597_RS0116640

Lipoate metabolism
1. RE1944, EC 2.3.1.65
   ATP + Lipoate <=> lipoyl-AMP(1-) + Diphosphate  (cytoplasm)
   Genes: F597_RS0101255 or F597_RS20830

Sulfur metabolism
1. Thioredoxin reductase (EC 1.8.1.9)
   H+ + NADPH + Oxidized thioredoxin <=> NADP+ + Reduced thioredoxin  (cytoplasm)
   Genes: F597_RS0104890 or F597_RS0115600 or F597_RS0108355